Organism: Populus trichocarpa
Source: MapMan bin assignment (PLAZA 5.0)

Genes assigned to this bin (1):
- LOC7484570 (sister chromatid cohesion protein SCC2)

MapMan bin: Cell cycle organisation > mitosis and meiosis > sister chromatid separation > cohesin loading > SCC2-SCC4 adherin complex > adherin (SCC2)
Identifier: 13.3.4.2.1.1
Parent bin: Cell cycle organisation > mitosis and meiosis > sister chromatid separation > cohesin loading > SCC2-SCC4 adherin complex
